Organism: Streptomyces qinzhouensis. Proteins placed by automatic annotation (unreviewed entries).

Member: D-alanine--D-alanine ligase (EC 6.3.2.4). Genes: ddl (FQU76_24870, A0A5B8IL05), ddl (FQU76_27440, A0A5B8IPX2), ddl (FQU76_18565, A0A5B8JK35)
  2 D-alanine + ATP = D-alanyl-D-alanine + ADP + phosphate + H(+) [RHEA:11224]
Member: UDP-N-acetylmuramate dehydrogenase (EC 1.3.1.98). Genes: murB (FQU76_20495, A0A5B8JLP3)
  UDP-N-acetyl-alpha-D-muramate + NADP(+) = UDP-N-acetyl-3-O-(1-carboxyvinyl)-alpha-D-glucosamine + NADPH + H(+) [RHEA:12248]
Member: UDP-N-acetylmuramoyl-L-alanine--D-glutamate ligase (EC 6.3.2.9). Genes: murD (FQU76_07020, A0A5B8J505)
  UDP-N-acetyl-alpha-D-muramoyl-L-alanine + D-glutamate + ATP = UDP-N-acetyl-alpha-D-muramoyl-L-alanyl-D-glutamate + ADP + phosphate + H(+) [RHEA:16429]
Member: UDP-N-acetylglucosamine 1-carboxyvinyltransferase (EC 2.5.1.7). Genes: murA (FQU76_11090, A0A5B8J9A4)
  phosphoenolpyruvate + UDP-N-acetyl-alpha-D-glucosamine = UDP-N-acetyl-3-O-(1-carboxyvinyl)-alpha-D-glucosamine + phosphate [RHEA:18681]
Member: UDP-N-acetylmuramate--L-alanine ligase (EC 6.3.2.8). Genes: murC (FQU76_27115, A0A5B8JH15)
  UDP-N-acetyl-alpha-D-muramate + L-alanine + ATP = UDP-N-acetyl-alpha-D-muramoyl-L-alanine + ADP + phosphate + H(+) [RHEA:23372]
Member: UDP-N-acetylmuramoyl-L-alanyl-D-glutamate--2,6-diaminopimelate ligase (EC 6.3.2.13). Genes: murE (FQU76_07035, A0A5B8IGE5)
  UDP-N-acetyl-alpha-D-muramoyl-L-alanyl-D-glutamate + meso-2,6-diaminopimelate + ATP = UDP-N-acetyl-alpha-D-muramoyl-L-alanyl-gamma-D-glutamyl-meso-2,6-diaminopimelate + ADP + phosphate + H(+) [RHEA:23676]
Member: UDP-N-acetylmuramoyl-tripeptide--D-alanyl-D-alanine ligase (EC 6.3.2.10). Genes: murF (FQU76_07030, A0A5B8ID90), murF (FQU76_18525, A0A5B8J8J1), murF (FQU76_12965, A0A5B8JA23)
  D-alanyl-D-alanine + UDP-N-acetyl-alpha-D-muramoyl-L-alanyl-gamma-D-glutamyl-meso-2,6-diaminopimelate + ATP = UDP-N-acetyl-alpha-D-muramoyl-L-alanyl-gamma-D-glutamyl-meso-2,6-diaminopimeloyl-D-alanyl-D-alanine + ADP + phosphate + H(+) [RHEA:28374]
Member: phospho-N-acetylmuramoyl-pentapeptide-transferase (EC 2.7.8.13). Genes: mraY (FQU76_07025, A0A5B8J4X6)
  UDP-N-acetyl-alpha-D-muramoyl-L-alanyl-gamma-D-glutamyl-meso-2,6-diaminopimeloyl-D-alanyl-D-alanine + di-trans,octa-cis-undecaprenyl phosphate = di-trans,octa-cis-undecaprenyl diphospho-N-acetyl-alpha-D-muramoyl-L-alanyl-D-glutamyl-meso-2,6-diaminopimeloyl-D-alanyl-D-alanine + UMP [RHEA:28386]
Member: undecaprenyldiphospho-muramoylpentapeptide beta-N-acetylglucosaminyltransferase (EC 2.4.1.227). Genes: murG (FQU76_07010, A0A5B8J7B8), murG (FQU76_07785, A0A5B8JG72)
  di-trans,octa-cis-undecaprenyl diphospho-N-acetyl-alpha-D-muramoyl-L-alanyl-D-glutamyl-meso-2,6-diaminopimeloyl-D-alanyl-D-alanine + UDP-N-acetyl-alpha-D-glucosamine = di-trans,octa-cis-undecaprenyl diphospho-[N-acetyl-alpha-D-glucosaminyl-(1->4)]-N-acetyl-alpha-D-muramoyl-L-alanyl-D-glutamyl-meso-2,6-diaminopimeloyl-D-alanyl-D-alanine + UDP + H(+) [RHEA:31227]
Member: lipid II isoglutaminyl synthase (glutamine-hydrolyzing) (EC 6.3.5.13); glutaminase (EC 3.5.1.2). Genes: gatD (FQU76_03165, A0A5B8J366)
  beta-D-GlcNAc-(1->4)-Mur2Ac(oyl-L-Ala-gamma-D-Glu-L-Lys-D-Ala-D-Ala)-di-trans,octa-cis-undecaprenyl diphosphate + L-glutamine + ATP + H2O = beta-D-GlcNAc-(1->4)-Mur2Ac(oyl-L-Ala-D-isoglutaminyl-L-Lys-D-Ala-D-Ala)-di-trans,octa-cis-undecaprenyl diphosphate + L-glutamate + ADP + phosphate + H(+) [RHEA:57928]
  L-glutamine + H2O = L-glutamate + NH4(+) [RHEA:15889]
Member: lipid II isoglutaminyl synthase (glutamine-hydrolyzing) (EC 6.3.5.13). Genes: murT (FQU76_03160, A0A5B8J393)
  beta-D-GlcNAc-(1->4)-Mur2Ac(oyl-L-Ala-gamma-D-Glu-L-Lys-D-Ala-D-Ala)-di-trans,octa-cis-undecaprenyl diphosphate + L-glutamine + ATP + H2O = beta-D-GlcNAc-(1->4)-Mur2Ac(oyl-L-Ala-D-isoglutaminyl-L-Lys-D-Ala-D-Ala)-di-trans,octa-cis-undecaprenyl diphosphate + L-glutamate + ADP + phosphate + H(+) [RHEA:57928]
  beta-D-GlcNAc-(1->4)-Mur2Ac(oyl-L-Ala-gamma-D-O-P-Glu-L-Lys-D-Ala-D-Ala)-di-trans,octa-cis-undecaprenyl diphosphate + NH4(+) = beta-D-GlcNAc-(1->4)-Mur2Ac(oyl-L-Ala-D-isoglutaminyl-L-Lys-D-Ala-D-Ala)-di-trans,octa-cis-undecaprenyl diphosphate + phosphate + H(+) [RHEA:57932]
  beta-D-GlcNAc-(1->4)-Mur2Ac(oyl-L-Ala-gamma-D-Glu-L-Lys-D-Ala-D-Ala)-di-trans,octa-cis-undecaprenyl diphosphate + ATP = beta-D-GlcNAc-(1->4)-Mur2Ac(oyl-L-Ala-gamma-D-O-P-Glu-L-Lys-D-Ala-D-Ala)-di-trans,octa-cis-undecaprenyl diphosphate + ADP [RHEA:59488]
Other members. Genes: FQU76_21450 (A0A5B8IJI2), FQU76_31850 (A0A5B8IRS1), FQU76_16935 (A0A5B8ITK4), FQU76_07365 (A0A5B8J572), FQU76_21525 (A0A5B8JA07), FQU76_13350 (A0A5B8JA83), FQU76_24265 (A0A5B8JCP8), FQU76_18855 (A0A5B8JE49), FQU76_21745 (A0A5B8JMD8)

Pathway: peptidoglycan biosynthesis (cell wall biogenesis) in Streptomyces qinzhouensis.
